Thyroid hormone biosynthesis in Lynx pardinus

Class: Hormone biosynthesis. Proteins placed by automatic annotation (unreviewed entries).

Member: NAD(P)H oxidase (H2O2-forming) (EC 1.6.3.1). Genes: LYPA_23C002967 (A0A485MNS3), LYPA_23C002956 (A0A485MP22)
  NADPH + O2 + H(+) = H2O2 + NADP(+) [RHEA:11260]
  NADH + O2 + H(+) = H2O2 + NAD(+) [RHEA:11264]
Member: NAD(P)H oxidase (H2O2-forming) (EC 1.6.3.1). Genes: LYPA_23C002956 (A0A485MNR9)
  NADH + O2 + H(+) = H2O2 + NAD(+) [RHEA:11264]
  NADPH + O2 + H(+) = H2O2 + NADP(+) [RHEA:11260]
Member: iodide peroxidase (EC 1.11.1.8). Genes: LYPA_23C021597 (A0A485NPA1)
  [thyroglobulin]-3-iodo-L-tyrosine + iodide + H2O2 + H(+) = [thyroglobulin]-3,5-diiodo-L-tyrosine + 2 H2O [RHEA:48960]
  2 [thyroglobulin]-3,5-diiodo-L-tyrosine + H2O2 = [thyroglobulin]-L-thyroxine + [thyroglobulin]-dehydroalanine + 2 H2O [RHEA:48964]
  2 iodide + H2O2 + 2 H(+) = diiodine + 2 H2O [RHEA:23336]
  [thyroglobulin]-3-iodo-L-tyrosine + [thyroglobulin]-3,5-diiodo-L-tyrosine + H2O2 = [thyroglobulin]-3,3',5-triiodo-L-thyronine + [thyroglobulin]-dehydroalanine + 2 H2O [RHEA:48968]
  [thyroglobulin]-L-tyrosine + iodide + H2O2 + H(+) = [thyroglobulin]-3-iodo-L-tyrosine + 2 H2O [RHEA:48956]
